Organism: Aureobasidium namibiae CBS 147.97. Proteins placed by automatic annotation (unreviewed entries).

Other members. Genes: M436DRAFT_73005 (A0A074WST5), M436DRAFT_77307 (A0A074XS74)

Pathway: protein neddylation (protein modification) in Aureobasidium namibiae CBS 147.97.
